Carbohydrate-active enzymes of one genome, by CAZy family (locus or protein name [GenBank protein]).
Glycoside Hydrolases (GH) in 35 proteins; GlycosylTransferases (GT) in 27 proteins; Carbohydrate Esterases (CE) in 7 proteins; Carbohydrate-Binding Modules (CBM) in 18 proteins

GH1
  NSS91_15780 [XAU92372.1]
  NSS91_17695 [XAU92732.1]
GH3
  NSS91_04915 (fragment) [XAU93993.1]
GH4
  NSS91_02375 [XAU94956.1]
  NSS91_13425 [XAU91947.1]
GH13
  NSS91_19195 [XAU93001.1]
  NSS91_06585 [XAU94995.1]
  NSS91_00450 [XAU93206.1]
  NSS91_14635 [XAU92153.1]
GH23
  NSS91_06710 [XAU94316.1]
GH25+CBM50+CBM50
  NSS91_07615 [XAU94488.1]
GH28
  NSS91_02465 [XAU93563.1]
GH31
  NSS91_02640 [XAU93595.1]
GH32
  NSS91_02975 [XAU93645.1]
GH36
  NSS91_02605 [XAU93589.1]
GH38
  NSS91_17925 (MngB) [XAU92775.1]
GH39
  NSS91_13745 [XAU92008.1]
GH42
  NSS91_02370 [XAU93546.1]
GH43
  NSS91_02325 [XAU93537.1]
GH43+CBM91
  NSS91_02510 [XAU93571.1]
  NSS91_02455 [XAU93561.1]
GH65
  NSS91_19150 [XAU92993.1]
  NSS91_00445 [XAU93205.1]
  NSS91_17355 [XAU92672.1]
GH73
  NSS91_18505 [XAU92873.1]
GH105
  NSS91_02470 [XAU93564.1]
  NSS91_02380 [XAU93547.1]
  NSS91_02360 [XAU93544.1]
  NSS91_02400 [XAU93551.1]
GH170
  NSS91_17530 [XAU92703.1]
  NSS91_13440 [XAU91950.1]
GT1
  NSS91_18365 (PssD) (fragment) [XAU92848.1]
  NSS91_18360 (fragment) [XAU92847.1]
GT2
  NSS91_01440 [XAU93370.1]
  NSS91_19375 [XAU93033.1]
  NSS91_16990 [XAU92602.1]
  NSS91_18500 [XAU92872.1]
  NSS91_18565 [XAU92883.1]
  NSS91_04925 [XAU93995.1]
  NSS91_06810 (fragment) [XAU94335.1]
  NSS91_10040 [XAU94939.1]
  NSS91_18495 [XAU92871.1]
  NSS91_18370 [XAU92849.1]
GT4
  NSS91_11190 (BshA) [XAU91536.1]
  NSS91_10025 [XAU94936.1]
  NSS91_18355 [XAU92846.1]
  NSS91_10035 [XAU94938.1]
GT8
  NSS91_19435 [XAU93043.1]
GT28
  NSS91_08235 (MurG) [XAU94604.1]
  NSS91_10735 [XAU91450.1]
GT51
  NSS91_19045 [XAU92972.1]
  NSS91_13880 [XAU92031.1]
  NSS91_11120 [XAU91522.1]
GT119
  NSS91_08045 [XAU94568.1]
  NSS91_02720 [XAU93610.1]
  NSS91_08230 (SpovE) [XAU94603.1]
GTnc
  NSS91_18535 [XAU92879.1]
  NSS91_18530 [XAU92878.1]
CE4
  NSS91_08905 [XAU94729.1]
  NSS91_04435 (PdaA) [XAU94976.1]
  NSS91_00905 (PdaB) [XAU93281.1]
CE8
  NSS91_02520 [XAU93573.1]
CE9
  NSS91_17380 (NagA) [XAU92677.1]
CE12
  NSS91_02365 [XAU93545.1]
  NSS91_02530 [XAU93575.1]
CBM34+GH13
  NSS91_00420 [XAU93200.1]
CBM48+CBM48+GH13+CBM41+GH13
  NSS91_05025 (PulA) [XAU94014.1]
CBM50
  NSS91_12050 [XAU91692.1]
  NSS91_12960 [XAU91862.1]
  NSS91_19785 [XAU93105.1]
  NSS91_12755 (SafA) [XAU91823.1]
  NSS91_11445 [XAU91584.1]
  NSS91_02035 (SafA) [XAU94955.1]
  NSS91_07870 [XAU95004.1]
CBM50+CBM50
  NSS91_17820 [XAU92755.1]
  NSS91_15975 [XAU92409.1]
CBM50+CBM50+CBM50+CBM50
  NSS91_07700 [XAU94503.1]
CBM50+CBM50+CBM50+GH18
  NSS91_13625 [XAU91984.1]
CBM50+CBM50+GH18
  NSS91_00105 [XAU93141.1]

This is Caldifermentibacillus hisashii FSL W8-0983.